Phototransduction - fly - Armigeres subalbatus
KEGG pathway asua04745
Organism: Armigeres subalbatus (Eukaryotes > Animals > Insects > Diptera)
Projected from a reference pathway through KEGG orthologs, so not all of it need apply to this organism.
Class: Organismal Systems > Sensory system

Interactions and regulation (reference wiring, genes placed by orthology)
Key: -> activation, -| inhibition, => induced expression, =| repressed expression, --- binding, -+- dissociation, ..> indirect effect, -/- lost interaction, ... state change.
trp/Trpgamma --- inaD
inaD --- Eip63F-1 group (Eip63F-1, 134202628 [CALM], 134219691 [CALM], 134220055 [CALM], 134221902 [CALM], 134225642 [CALM], 134225712 [CALM]); trpl
Eip63F-1 group --- ninaC/134224959 [MYO3]
ninaC/134224959 [MYO3] --- 134207960 [ACTB_G1] group (134207960 [ACTB_G1], 134209898 [ACTB_G1], 134220679 [ACTB_G1], 134220688 [ACTB_G1], 134221264 [ACTB_G1], 134221277 [ACTB_G1], 134221280 [ACTB_G1], 134221281 [ACTB_G1], 134225740 [ACTB_G1])
Plc21C/norpA --- inaD
134227452 [PRKCA] --- inaD
Arr2 --- ninaC/134224959 [MYO3]
Galphaq/Gbeta76C/Ggamma30A -> Plc21C/norpA
Plc21C/norpA -> Diacylglycerol; D-myo-Inositol 1,4,5-trisphosphate
Diacylglycerol -> 134227452 [PRKCA]
134227452 [PRKCA] -> trp/Trpgamma (phosphorylation)
D-myo-Inositol 1,4,5-trisphosphate -> Itpr
CaMKII -| Arr2 (phosphorylation)
Arachidonate -> trp/Trpgamma
Calcium cation -> 134227452 [PRKCA]
Calcium cation --- Eip63F-1 group
Arr2 ... Arr2
Calcium cation ..> trp/Trpgamma

Genes
Galphaq (134209758): guanine nucleotide-binding protein G(q) subunit alpha isoform X1 [K04634]
Gbeta76C (134226903): guanine nucleotide-binding protein subunit beta-2 [K07972]
Ggamma30A (134212679): guanine nucleotide-binding protein subunit gamma-e [K04547]
Plc21C (134213208): 1-phosphatidylinositol 4,5-bisphosphate phosphodiesterase classes I and II isoform X1 [K05858; EC 3.1.4.11]
norpA (134222321): 1-phosphatidylinositol 4,5-bisphosphate phosphodiesterase isoform X1 [K05858; EC 3.1.4.11]
trp (134205900): transient receptor potential protein [K04967]
Trpgamma (134213770): transient receptor potential-gamma protein [K04967]
trpl (134227417): transient-receptor-potential-like protein [K13803]
inaD (134211769): inactivation-no-after-potential D protein isoform X1 [K13804]
134227452: protein kinase C, brain isozyme-like isoform X1 [K02677; EC 2.7.11.13]
134202628: uncharacterized protein LOC134202628 isoform X1 [K02183]
Eip63F-1 (134209273): calcium-binding protein E63-1 isoform X1 [K02183]
134219691: calmodulin-beta-like [K02183]
134220055: uncharacterized protein LOC134220055 isoform X1 [K02183]
134221902: calmodulin-A-like [K02183]
134225642: calmodulin [K02183]
134225712: calmodulin [K02183]
ninaC (134213329): neither inactivation nor afterpotential protein C [K08834; EC 2.7.11.1]
134224959: myosin-IIIb-like isoform X1 [K08834; EC 2.7.11.1]
134207960: actin-5C [K05692]
134209898: actin, muscle [K05692]
134220679: actin-87E [K05692]
134220688: actin, cytoplasmic-like [K05692]
134221264: actin-1 [K05692]
134221277: actin, indirect flight muscle-like [K05692]
134221280: actin-1-like [K05692]
134221281: actin, indirect flight muscle-like [K05692]
134225740: actin, muscle-type A2-like [K05692]
Arr2 (134211419): arrestin homolog [K13805]
Itpr (134210786): inositol 1,4,5-trisphosphate receptor isoform X1 [K04958]
Gprk1 (134226492): G protein-coupled receptor kinase 1 isoform X1 [K00910; EC 2.7.11.15]
CaMKII (134207863): calcium/calmodulin-dependent protein kinase type II alpha chain [K04515; EC 2.7.11.17]
inaE (134206338): uncharacterized protein LOC134206338 isoform X1 [K13806; EC 3.1.1.116]
134226956: diacylglycerol lipase-beta-like [K13806; EC 3.1.1.116]
rdgC (134225970): serine/threonine-protein phosphatase rdgC isoform X1 [K13807; EC 3.1.3.16]
